One subsystem of Chaetoceros_gracilis_photo (zimmermann-kogadeeva-group/Practical_Metabolic_modelling), a genome-scale metabolic model of Chaetoceros neogracilis: 4 reactions and 1 gene.
The model file names no subsystems; reactions are grouped by the subsystem or pathway that their identifiers have in BiGG, VMH, KEGG or MetaCyc, so a group may be only a fragment of its pathway.

1. Quinolinate synthase, EC 2.5.1.72
   Dihydroxyacetone phosphate + Iminoaspartate → 2 H2O + H+ + Phosphate + Quinolinate  (cytosol)
   Genes: g20390_t1

2. Quinolinate phosphoribosyltransferase
   CO2 + Diphosphate + Nicotinate D-ribonucleotide ⇌ 2 H+ + 5-Phospho-alpha-D-ribose 1-diphosphate + Quinolinate  (cytosol)

3. ATP:nicotinamide-nucleotide adenylyltransferase, nucleus, EC 2.7.7.1, 2.7.7.18
   ATP + H+ + Nicotinate D-ribonucleotide → Deamino-NAD+ + Diphosphate  (cytosol)

4. NAD+ glycohydrolase
   H2O + NAD+ + H+ → ADPribose + Nicotinamide  (cytosol)

Subsystem: Nicotinate and nicotinamide metabolism